A KEGG organism pathway
Organism: Zoogloeaceae bacteirum Par-f-2 (Prokaryotes > Bacteria > Betaproteobacteria > unclassified Zoogloeaceae)
Genes are placed on KEGG's reference pathway by orthology. The organism may not use every step.

## Reactions
- dTDP-glucose => dTDP-4-oxo-6-deoxy-D-glucose. dTDP-glucose <=> dTDP-4-oxo-6-deoxy-D-glucose + H2O (R06513, EC 4.2.1.46). Catalysed by dTDP-glucose 4,6-dehydratase: rfbB (C3497_00305).
- (S)-4-Hydroxymandelate => 4-Hydroxyphenylglyoxylate. (S)-4-Hydroxymandelate + Oxygen <=> 4-Hydroxyphenylglyoxylate + Hydrogen peroxide (R06633, EC 1.1.3.46). Catalysed by 4-hydroxymandelate oxidase: C3497_07680.

The pathway described above: Biosynthesis of vancomycin group antibiotics - Zoogloeaceae bacteirum Par-f-2
KEGG pathway zpa01055
Class: Metabolism > Metabolism of terpenoids and polyketides
